Clusters of the STRING functional association network
Organism: Bacteroides thetaiotaomicron VPI-5482
Each line gives the genes, then the name.

BT_1645, BT_1646, BT_1647, BT_1648, BT_1649 -> Glycosyltransferase like family 2, and Lipopolysaccharide biosynthetic process
BT_3711, BT_3712, ddl, BT_3714, BT_3715, BT_3716 -> Mixed, incl. PASTA domain, and D-Alanine metabolism
BT_1650, ispD, BT_1652, BT_1653, BT_1654 -> Mixed, incl. 2-C-methyl-D-erythritol 4-phosphate cytidylyltransferase, and CDP-glycerol glycerophosphotransferase, N-terminal domain
BT_3361a, pdxB, BT_3362, BT_3363, BT_3364, BT_3365, BT_3366, BT_3367, BT_3368, BT_3372, BT_3373, BT_3374, BT_3375, BT_3376, BT_3377, BT_3378, BT_3379, BT_3380 -> Mixed, incl. Glycosyltransferase 2-like, and Aminotransferase class-V
BT_3372, BT_3373, BT_3374, BT_3375, BT_3376 -> Mixed, incl. Aminotransferase class-V, and malonyl-CoA metabolic process
BT_3361a, BT_3362, BT_3363, BT_3364, BT_3365 -> Mixed, incl. Protein kinase-like domain superfamily, and Glycosyl transferase family 2
BT_1425, BT_1864, BT_1865, BT_1866, BT_1867, BT_1869, BT_1870, BT_2934, BT_2935, BT_2936, BT_2937, BT_2938, BT_2976, BT_2977, BT_2978, BT_2979, BT_2980, BT_2981, BT_2982, BT_2983, BT_2984, BT_2985, BT_2986, BT_3829, BT_3830 -> Mostly uncharacterized, incl. Chaperone of endosialidase, and Peptidyl-prolyl cis-trans isomerase, FKBP-type, N-terminal
BT_1425, BT_2934, BT_2935, BT_2936, BT_2937, BT_2938, BT_2976, BT_2977, BT_2978, BT_2979, BT_2980, BT_2981, BT_2982, BT_2983, BT_2984, BT_2985, BT_2986, BT_3829, BT_3830 -> Mixed, incl. Peptidyl-prolyl cis-trans isomerase, FKBP-type, N-terminal, and Glycosyl transferases group 1
BT_2981, BT_2982, BT_2983, BT_2984, BT_2985, BT_2986 -> Mixed, incl. Protein of unknown function DUF3871, and MPN domain
BT_2934, BT_2935, BT_2936, BT_2937, BT_2938 -> Glycosyltransferase Family 4, and Polysaccharide biosynthesis protein
BT_1864, BT_1865, BT_1866, BT_1867, BT_1869, BT_1870 -> Mixed, incl. Methyltransferase domain, and Integrase, catalytic core
BT_1753, BT_1756, BT_3775, BT_3776, BT_3777, BT_3778, BT_3779, BT_3780, BT_3869, BT_3870, BT_4399, BT_4400 -> Mixed, incl. Glycosyltransferase, DXD sugar-binding motif, and Maltose acetyltransferase
BT_3775, BT_3776, BT_3777, BT_3778, BT_3779 -> Mixed, incl. Glycosyltransferase, DXD sugar-binding motif
BT_2001, BT_2003, BT_2006, BT_2008, BT_2010 -> Mixed, incl. 3-5-exoribonuclease activity, and PDZ domain 6
BT_0754, BT_0755, BT_0865, BT_0866, BT_0867, BT_1619, BT_1620, BT_2107, BT_2108, BT_2109, BT_2110, BT_2856, BT_2857, BT_2858, BT_2859, BT_2965, BT_2966, BT_2967, BT_2968, BT_3012, BT_3013, BT_3014, BT_3015, BT_3156, BT_3157, BT_3158, BT_3159, BT_3295, BT_3296, BT_3297, BT_3298, BT_3301, BT_3344, BT_3345, BT_3346, BT_3347, BT_3952, BT_3953, BT_3958, BT_3959, BT_4038, BT_4039, BT_4040, BT_4132, BT_4133, BT_4134, BT_4135, BT_4357, BT_4358, BT_4631, BT_4632, BT_4633, BT_4634, BT_4685, BT_4686 -> Mixed, incl. Starch-binding associating with outer membrane, and Domain of unknown function DUF4959
BT_0754, BT_0755, BT_0865, BT_0866, BT_0867, BT_1619, BT_1620, BT_2107, BT_2108, BT_2109, BT_2110, BT_2856, BT_2857, BT_2858, BT_2859, BT_2965, BT_2966, BT_2967, BT_2968, BT_3012, BT_3013, BT_3014, BT_3015, BT_3156, BT_3157, BT_3158, BT_3159, BT_3344, BT_3345, BT_3346, BT_3347, BT_3952, BT_3953, BT_3958, BT_3959, BT_4038, BT_4039, BT_4040, BT_4132, BT_4133, BT_4134, BT_4135, BT_4357, BT_4358, BT_4685, BT_4686 -> Mixed, incl. Starch-binding associating with outer membrane, and Domain of unknown function DUF4959
BT_0865, BT_0866, BT_0867, BT_2107, BT_2108, BT_2109, BT_2110, BT_2856, BT_2857, BT_2858, BT_2859, BT_2965, BT_2966, BT_2967, BT_2968, BT_3012, BT_3013, BT_3014, BT_3015, BT_3156, BT_3157, BT_3158, BT_3159, BT_3344, BT_3345, BT_3346, BT_3347, BT_3952, BT_3953, BT_3958, BT_3959, BT_4038, BT_4039, BT_4040, BT_4132, BT_4133, BT_4134, BT_4135 -> Mixed, incl. Domain of unknown function DUF4959, and Domain of unknown function
BT_0865, BT_0866, BT_0867, BT_2107, BT_2108, BT_2109, BT_2110, BT_2856, BT_2857, BT_2858, BT_2859, BT_2965, BT_2966, BT_2967, BT_2968, BT_3156, BT_3157, BT_3158, BT_3159, BT_3952, BT_3953, BT_3958, BT_3959, BT_4038, BT_4039, BT_4040, BT_4132, BT_4133, BT_4134, BT_4135 -> Mixed, incl. Domain of unknown function, and Domain of unknown function
BT_2107, BT_2108, BT_2109, BT_2110, BT_2856, BT_2857, BT_2858, BT_2859, BT_2965, BT_2966, BT_2967, BT_2968, BT_3156, BT_3157, BT_3158, BT_3159, BT_3952, BT_3953, BT_3958, BT_3959, BT_4132, BT_4133, BT_4134, BT_4135 -> Mixed, incl. Domain of unknown function, and Domain of unknown function
BT_2107, BT_2108, BT_2109, BT_2110, BT_2965, BT_2966, BT_2967, BT_2968, BT_3958, BT_3959, BT_4132, BT_4133, BT_4134, BT_4135 -> Mixed, incl. Domain of unknown function, and Domain of unknown function
BT_2107, BT_2108, BT_2109, BT_2110, BT_2965, BT_2966, BT_2967, BT_2968 -> Mixed, incl. Domain of unknown function, and Domain of unknown function
BT_3958, BT_3959, BT_4132, BT_4133, BT_4134, BT_4135 -> Mixed, incl. Domain of unknown function, and Domain of unknown function DUF5126
BT_2856, BT_2857, BT_2858, BT_2859, BT_3952, BT_3953 -> Mixed, incl. Domain of unknown function DUF5013, and Domain of unknown function (DUF4959)
BT_1619, BT_1620, BT_4357, BT_4358, BT_4685, BT_4686 -> Secretin/TonB, short N-terminal domain, and Starch-binding associating with outer membrane
BT_3295, BT_3296, BT_3297, BT_3298, BT_3301 -> Mixed, incl. Predicted O-glycosyl hydrolase, and Domain of unknown function DUF4973
BT_2818, BT_2819, BT_2820, BT_2821, BT_2822, BT_2823, BT_2824, BT_4294, BT_4295, BT_4296, BT_4297, BT_4298, BT_4299 -> Mixed, incl. Putative binding domain, N-terminal, and Glycosyl hydrolases family 16
BT_2818, BT_2819, BT_2820, BT_2821, BT_2822, BT_2823 -> Mixed, incl. Cellulase activity, and Extracellular matrix structural constituent
BT_4295, BT_4296, BT_4297, BT_4298, BT_4299 -> Mixed, incl. NHL repeat, and Fibronectin type III
BT_2901, BT_2902, BT_2903, BT_2904, BT_2905, BT_2906, BT_2907, BT_2908, BT_2909, BT_2911, BT_2912, BT_2913, BT_2914, BT_2915, BT_2916, BT_2917, BT_2918, BT_2919, BT_2920, BT_2921, BT_2922 -> Mixed, incl. Domain of unknown function, and Glycosyltransferase WbsX
BT_2911, BT_2912, BT_2913, BT_2914, BT_2915, BT_2916, BT_2917, BT_2918, BT_2919, BT_2920, BT_2921, BT_2922 -> Mixed, incl. Glycosyl hydrolase, family 88, and Iduronate-2-sulfatase
BT_2917, BT_2918, BT_2919, BT_2920, BT_2921 -> Mixed, incl. Domain of unknown function (DUF4959), and Glycosyl hydrolase, family 88
BT_2911, BT_2912, BT_2913, BT_2914, BT_2915, BT_2916 -> Mixed, incl. Iduronate-2-sulfatase, and Domain of unknown function
BT_0783, BT_0784, BT_1884, BT_1885, BT_1886, BT_1887 -> Mixed, incl. RNA recognition motif, and Cold shock domain
BT_2901, BT_2902, BT_2903, BT_2904, BT_2905 -> Domain of unknown function, and EF-Hand 1, calcium-binding site
BT_3169, BT_4243, BT_4244, BT_4245, BT_4246, BT_4247 -> Mixed, incl. Peptidase M60, C-terminal, and Alpha-glucosidase, N-terminal
BT_2621, BT_2622, BT_2623, BT_2624, BT_2625, BT_2626, BT_2627, BT_3787, BT_3788, BT_3789, BT_3790, BT_3791, BT_3792 -> Mixed, incl. Glycoside hydrolase, family 76, and IPT domain
BT_2623, BT_2624, BT_2625, BT_2626, BT_2627 -> Mixed, incl. NHL repeat, and Glycoside hydrolase, family 76
BT_3787, BT_3788, BT_3789, BT_3790, BT_3791, BT_3792 -> Mixed, incl. Glycosyl hydrolase family 76 , and IPT domain
BT_3044, BT_3045, BT_3046, BT_3047, BT_3048, BT_3674, BT_3679, BT_3680, BT_3681, BT_3682, BT_3683 -> Mixed, incl. IPT domain, and Glycosyl hydrolases family 16
BT_3674, BT_3679, BT_3680, BT_3681, BT_3682, BT_3683 -> Mixed, incl. Glycosyl hydrolases family 16, and Beta-L-arabinofuranosidase, GH127
